A KEGG organism pathway
Organism: Mycolicibacter sinensis (Prokaryotes > Bacteria > Actinomycetota > Mycolicibacter)
Genes are placed on KEGG's reference pathway by orthology. The organism may not use every step.

[Reaction sequence 1]
1. Acetyl-CoA + Oxaloacetate <=> Citrate. Citrate + CoA <=> Acetyl-CoA + H2O + Oxaloacetate (R00351, EC 2.3.3.1, 2.3.3.5). Catalysed by citrate synthase: citA (JDM601_0813), gltA (JDM601_0816); 2-methylcitrate synthase: gltA1 (JDM601_1082).
2. Citrate <=> Isocitrate. Citrate <=> cis-Aconitate + H2O (R01325, EC 4.2.1.3). Catalysed by aconitate hydratase A / 2-methylisocitrate dehydratase: acn (JDM601_2082), acn (JDM601_2239). Then: Isocitrate <=> cis-Aconitate + H2O (R01900, EC 4.2.1.3). Catalysed by aconitate hydratase A / 2-methylisocitrate dehydratase: acn. Alternatively: Citrate <=> Isocitrate (R01324, EC 4.2.1.3). Catalysed by aconitate hydratase A / 2-methylisocitrate dehydratase: acn.
3. Isocitrate => 2-Oxoglutarate. Isocitrate + NADP+ <=> Oxalosuccinate + NADPH + H+ (R01899, EC 1.1.1.42). Catalysed by isocitrate dehydrogenase: icd2 (JDM601_3187). Then: Oxalosuccinate <=> 2-Oxoglutarate + CO2 (R00268, EC 1.1.1.42). Catalysed by isocitrate dehydrogenase: icd2. Alternatively: Isocitrate + NADP+ <=> 2-Oxoglutarate + CO2 + NADPH + H+ (R00267, EC 1.1.1.42). Catalysed by isocitrate dehydrogenase: icd2.
4. 2-Oxoglutarate + Enzyme N6-(lipoyl)lysine => [Dihydrolipoyllysine-residue succinyltransferase] S-succinyldihydrolipoyllysine. 2-Oxoglutarate + Thiamin diphosphate <=> 3-Carboxy-1-hydroxypropyl-ThPP + CO2 (R00621, EC 1.2.4.2). Catalysed by multifunctional 2-oxoglutarate metabolism enzyme: kgd (JDM601_1216). Then: 3-Carboxy-1-hydroxypropyl-ThPP + Enzyme N6-(lipoyl)lysine <=> [Dihydrolipoyllysine-residue succinyltransferase] S-succinyldihydrolipoyllysine + Thiamin diphosphate (R03316, EC 1.2.4.2). Catalysed by multifunctional 2-oxoglutarate metabolism enzyme: kgd. Alternatively: 2-Oxoglutarate + Enzyme N6-(lipoyl)lysine <=> [Dihydrolipoyllysine-residue succinyltransferase] S-succinyldihydrolipoyllysine + CO2 (R01700, EC 1.2.4.2). Catalysed by multifunctional 2-oxoglutarate metabolism enzyme: kgd.
5. [Dihydrolipoyllysine-residue succinyltransferase] S-succinyldihydrolipoyllysine <=> Succinyl-CoA + Enzyme N6-(dihydrolipoyl)lysine. Succinyl-CoA + Enzyme N6-(dihydrolipoyl)lysine <=> CoA + [Dihydrolipoyllysine-residue succinyltransferase] S-succinyldihydrolipoyllysine (R02570, EC 2.3.1.61). Catalysed by multifunctional 2-oxoglutarate metabolism enzyme: kgd.
6. Enzyme N6-(dihydrolipoyl)lysine <=> Enzyme N6-(lipoyl)lysine. Enzyme N6-(dihydrolipoyl)lysine + NAD+ <=> Enzyme N6-(lipoyl)lysine + NADH + H+ (R07618, EC 1.8.1.4). Catalysed by dihydrolipoyl dehydrogenase: lpd (JDM601_0450).
  Alternative to steps 4-5: 2-Oxoglutarate <=> Succinyl-CoA. 2 Reduced ferredoxin + Succinyl-CoA + CO2 + 2 H+ <=> 2 Oxidized ferredoxin + 2-Oxoglutarate + CoA (R01197, EC 1.2.7.11, 1.2.7.3). Catalysed by 2-oxoglutarate/2-oxoacid ferredoxin oxidoreductase subunit alpha: porA (JDM601_1452); 2-oxoglutarate/2-oxoacid ferredoxin oxidoreductase subunit beta: porB (JDM601_1453).
7. Succinyl-CoA <=> Succinate. ATP + Succinate + CoA <=> ADP + Orthophosphate + Succinyl-CoA (R00405, EC 6.2.1.5). Catalysed by succinyl-CoA synthetase alpha subunit: sucD (JDM601_0898); succinyl-CoA synthetase beta subunit: sucC (JDM601_0897).
8. Succinate <=> Fumarate. Quinone + Succinate <=> Hydroquinone + Fumarate (R02164, EC 1.3.5.1). Catalysed by succinate dehydrogenase flavoprotein subunit: sdhA (JDM601_0235), sdhA (JDM601_3145); succinate dehydrogenase iron-sulfur subunit: sdhB_1 (JDM601_0234), sdhB (JDM601_3146); succinate dehydrogenase cytochrome b subunit: sdhC (JDM601_3143); succinate dehydrogenase membrane anchor subunit: sdhD (JDM601_3144).
9. Fumarate <=> (S)-Malate. (S)-Malate <=> Fumarate + H2O (R01082, EC 4.2.1.2). Catalysed by fumarate hydratase, class II: fumC (JDM601_1050).
10. (S)-Malate => Oxaloacetate. (S)-Malate + NAD+ <=> Oxaloacetate + NADH + H+ (R00342, EC 1.1.1.37). Catalysed by malate dehydrogenase: mdh (JDM601_1212). Alternatively: (S)-Malate + Quinone <=> Oxaloacetate + Hydroquinone (R00361, EC 1.1.5.4). Catalysed by malate dehydrogenase (quinone): mqo (JDM601_2572).

[Reaction sequence 2]
1. Pyruvate + Thiamin diphosphate => 2-(alpha-Hydroxyethyl)thiamine diphosphate. Pyruvate + Thiamin diphosphate <=> 2-(alpha-Hydroxyethyl)thiamine diphosphate + CO2 (R00014, EC 1.2.4.1). Catalysed by pyruvate dehydrogenase E1 component: aceE (JDM601_1654).
2. 2-(alpha-Hydroxyethyl)thiamine diphosphate + Enzyme N6-(lipoyl)lysine <=> [Dihydrolipoyllysine-residue acetyltransferase] S-acetyldihydrolipoyllysine + Thiamin diphosphate (R03270, EC 1.2.4.1). Catalysed by pyruvate dehydrogenase E1 component: aceE.
3. [Dihydrolipoyllysine-residue acetyltransferase] S-acetyldihydrolipoyllysine <=> Acetyl-CoA + Enzyme N6-(dihydrolipoyl)lysine. Acetyl-CoA + Enzyme N6-(dihydrolipoyl)lysine <=> CoA + [Dihydrolipoyllysine-residue acetyltransferase] S-acetyldihydrolipoyllysine (R02569, EC 2.3.1.12). Catalysed by pyruvate dehydrogenase E2 component (dihydrolipoyllysine-residue acetyltransferase): sucB (JDM601_1688).
  Alternative to steps 1-3: Pyruvate => Acetyl-CoA. Pyruvate + CoA + NAD+ <=> Acetyl-CoA + CO2 + NADH + H+ (R00209, EC 1.2.1.104). Catalysed by pyruvate dehydrogenase E1 component: aceE; dihydrolipoyl dehydrogenase: lpd; pyruvate dehydrogenase E2 component (dihydrolipoyllysine-residue acetyltransferase): sucB. Alternatively: 2 Reduced ferredoxin + Acetyl-CoA + CO2 + 2 H+ <=> 2 Oxidized ferredoxin + Pyruvate + CoA (R01196, EC 1.2.7.11). Catalysed by 2-oxoglutarate/2-oxoacid ferredoxin oxidoreductase subunit alpha: porA; 2-oxoglutarate/2-oxoacid ferredoxin oxidoreductase subunit beta: porB.
4. Enzyme N6-(dihydrolipoyl)lysine <=> Enzyme N6-(lipoyl)lysine. Reaction R07618 (lpd), as in step 6 of reaction sequence 1.

[Further reactions]
  Oxaloacetate => Phosphoenolpyruvate. GTP + Oxaloacetate <=> GDP + Phosphoenolpyruvate + CO2 (R00431, EC 4.1.1.32). Catalysed by phosphoenolpyruvate carboxykinase (GTP): pckA (JDM601_0174).
  Oxaloacetate => Phosphoenolpyruvate. ITP + Oxaloacetate <=> IDP + Phosphoenolpyruvate + CO2 (R00726, EC 4.1.1.32). Catalysed by phosphoenolpyruvate carboxykinase (GTP): pckA.
  Pyruvate => Oxaloacetate. ATP + Pyruvate + HCO3- <=> ADP + Orthophosphate + Oxaloacetate (R00344, EC 6.4.1.1). Catalysed by pyruvate carboxylase: pca (JDM601_2670).

[Compounds on the reference map, across all species]
Pyruvate; Acetyl-CoA; 2-Oxoglutarate; Oxaloacetate; Succinate; Thiamin diphosphate; Phosphoenolpyruvate; Succinyl-CoA; Fumarate; (S)-Malate; Citrate; Isocitrate; cis-Aconitate; 2-(alpha-Hydroxyethyl)thiamine diphosphate; Oxalosuccinate; 3-Carboxy-1-hydroxypropyl-ThPP; Enzyme N6-(lipoyl)lysine; Enzyme N6-(dihydrolipoyl)lysine; [Dihydrolipoyllysine-residue succinyltransferase] S-succinyldihydrolipoyllysine; [Dihydrolipoyllysine-residue acetyltransferase] S-acetyldihydrolipoyllysine

This pathway is Citrate cycle (TCA cycle) - Mycolicibacter sinensis.
KEGG pathway mjd00020
Class: Metabolism > Carbohydrate metabolism

The citrate cycle (TCA cycle, Krebs cycle) is an important aerobic pathway for the final steps of the oxidation of carbohydrates and fatty acids. The cycle starts with acetyl-CoA, the activated form of acetate, derived from glycolysis and pyruvate oxidation for carbohydrates and from beta oxidation of fatty acids. The two-carbon acetyl group in acetyl-CoA is transferred to the four-carbon compound of oxaloacetate to form the six-carbon compound of citrate. In a series of reactions two carbons in citrate are oxidized to CO2 and the reaction pathway supplies NADH for use in the oxidative phosphorylation and other metabolic processes. The pathway also supplies important precursor metabolites including 2-oxoglutarate. At the end of the cycle the remaining four-carbon part is transformed back to oxaloacetate. According to the genome sequence data, many organisms seem to lack genes for the full cycle, but contain genes for specific segments.

[Modules complete in this genome]
  Citrate cycle, first carbon oxidation, oxaloacetate => 2-oxoglutarate (M00010)
  Citrate cycle, second carbon oxidation, 2-oxoglutarate => oxaloacetate (M00011)
  Gluconeogenesis, oxaloacetate => fructose-6P (M00003)
  Citrate cycle (TCA cycle, Krebs cycle) (M00009)
  Pyruvate oxidation, pyruvate => acetyl-CoA (M00307)
  Methylcitrate cycle (M00982)

[Related pathways]
  Glycolysis / Gluconeogenesis; Fatty acid biosynthesis; Fatty acid degradation; Oxidative phosphorylation; Arginine biosynthesis; Alanine, aspartate and glutamate metabolism; Valine, leucine and isoleucine degradation; Tyrosine metabolism; D-Amino acid metabolism; Glyoxylate and dicarboxylate metabolism
